Pathway: Glyoxylate and dicarboxylate metabolism - Marivivens sp. JLT3646
KEGG pathway don00630
Organism: Marivivens sp. JLT3646 (Prokaryotes > Bacteria > Alphaproteobacteria > Marivivens)
Projected from a reference pathway through KEGG orthologs, so not all of it need apply to this organism.
Class: Metabolism > Carbohydrate metabolism

Ethylmalonyl pathway (module M00373, complete in this genome):
Step 1: Acetyl-CoA => Acetoacetyl-CoA. 2 Acetyl-CoA <=> CoA + Acetoacetyl-CoA (R00238, EC 2.3.1.9). Catalysed by acetyl-CoA C-acetyltransferase: BSK21_01795, BSK21_04065, BSK21_05865, BSK21_09265, BSK21_13160, BSK21_15095, BSK21_15340.
Step 2: Acetoacetyl-CoA => (R)-3-Hydroxybutanoyl-CoA. (R)-3-Hydroxybutanoyl-CoA + NADP+ <=> Acetoacetyl-CoA + NADPH + H+ (R01977, EC 1.1.1.36). Catalysed by acetoacetyl-CoA reductase: BSK21_01800.
Step 3: (R)-3-Hydroxybutanoyl-CoA => Crotonoyl-CoA. (R)-3-Hydroxybutanoyl-CoA <=> Crotonoyl-CoA + H2O (R03027, EC 4.2.1.55). Catalysed by 3-hydroxybutyryl-CoA dehydratase: BSK21_10585.
Step 4: Crotonoyl-CoA => (2S)-Ethylmalonyl-CoA. (2S)-Ethylmalonyl-CoA + NADP+ <=> Crotonoyl-CoA + CO2 + NADPH + H+ (R09291, EC 1.3.1.85). Catalysed by crotonyl-CoA carboxylase/reductase: BSK21_00885.
Step 5: (2S)-Ethylmalonyl-CoA <=> (2R)-Ethylmalonyl-CoA (R09979, EC 5.1.99.1). Catalysed by methylmalonyl-CoA/ethylmalonyl-CoA epimerase: BSK21_12085.
Step 6: (2R)-Ethylmalonyl-CoA <=> (2S)-Methylsuccinyl-CoA (R09292, EC 5.4.99.63). Catalysed by ethylmalonyl-CoA mutase: BSK21_00875.
Step 7: (2S)-Methylsuccinyl-CoA => 2-Methylfumaryl-CoA. (2S)-Methylsuccinyl-CoA + Electron-transferring flavoprotein <=> 2-Methylfumaryl-CoA + Reduced electron-transferring flavoprotein (R09293, EC 1.3.8.12). Catalysed by (2S)-methylsuccinyl-CoA dehydrogenase: BSK21_01045.
Step 8: 2-Methylfumaryl-CoA => L-erythro-3-Methylmalyl-CoA. L-erythro-3-Methylmalyl-CoA <=> 2-Methylfumaryl-CoA + H2O (R05076, EC 4.2.1.148). Catalysed by 2-methylfumaryl-CoA hydratase: BSK21_11425.
Step 9: L-erythro-3-Methylmalyl-CoA => Propanoyl-CoA + Glyoxylate. Propanoyl-CoA + Glyoxylate <=> L-erythro-3-Methylmalyl-CoA (R00934, EC 4.1.3.24). Catalysed by malyl-CoA/(S)-citramalyl-CoA lyase: BSK21_02035.
Step 10: Glyoxylate <=> L-Malyl-CoA. L-Malyl-CoA <=> Acetyl-CoA + Glyoxylate (R00473, EC 4.1.3.24). Catalysed by malyl-CoA/(S)-citramalyl-CoA lyase: BSK21_02035.
Step 11: L-Malyl-CoA => (S)-Malate. L-Malyl-CoA + H2O <=> (S)-Malate + CoA (R10612, EC 3.1.2.30). Catalysed by (3S)-malyl-CoA thioesterase: BSK21_11440.
Step 12: From the product of step 9: Propanoyl-CoA => (S)-Methylmalonyl-CoA. ATP + Propanoyl-CoA + HCO3- <=> ADP + Orthophosphate + (S)-Methylmalonyl-CoA (R01859, EC 6.4.1.3). Catalysed by propionyl-CoA carboxylase alpha subunit: BSK21_08375; propionyl-CoA carboxylase beta subunit: BSK21_08400.
Step 13: (S)-Methylmalonyl-CoA => (R)-Methylmalonyl-CoA. (R)-Methylmalonyl-CoA <=> (S)-Methylmalonyl-CoA (R02765, EC 5.1.99.1). Catalysed by methylmalonyl-CoA/ethylmalonyl-CoA epimerase: BSK21_12085.
Step 14: (R)-Methylmalonyl-CoA <=> Succinyl-CoA (R00833, EC 5.4.99.2). Catalysed by methylmalonyl-CoA mutase: BSK21_08360.

Glyoxylate cycle (module M00012, partly present):
Step 1: Acetyl-CoA + Oxaloacetate <=> Citrate. Citrate + CoA <=> Acetyl-CoA + H2O + Oxaloacetate (R00351, EC 2.3.3.1). Catalysed by citrate synthase: BSK21_07505.
Step 2: Citrate <=> cis-Aconitate. Citrate <=> cis-Aconitate + H2O (R01325, EC 4.2.1.3). Catalysed by aconitate hydratase 2 / 2-methylisocitrate dehydratase: BSK21_05995.
Step 3: cis-Aconitate <=> Isocitrate. Isocitrate <=> cis-Aconitate + H2O (R01900, EC 4.2.1.3). Catalysed by aconitate hydratase 2 / 2-methylisocitrate dehydratase: BSK21_05995.
Step 4: Isocitrate => Glyoxylate. Reaction R00479. No gene is listed for this step.
Step 5: Acetyl-CoA + Glyoxylate => (S)-Malate. (S)-Malate + CoA <=> Acetyl-CoA + H2O + Glyoxylate (R00472, EC 2.3.3.9). Catalysed by malate synthase: BSK21_03925. Alternatively: Reaction R00473 (BSK21_02035), as in step 10 of module M00373. Then: Reaction R10612 (BSK21_11440), as in step 11 of module M00373.
Step 6: (S)-Malate <=> Oxaloacetate. (S)-Malate + NAD+ <=> Oxaloacetate + NADH + H+ (R00342, EC 1.1.1.37). Catalysed by malate dehydrogenase: BSK21_11450.

Further reactions:
  2-Phosphoglycolate => Glycolate. 2-Phosphoglycolate + H2O <=> Glycolate + Orthophosphate (R01334, EC 3.1.3.18). Catalysed by phosphoglycolate phosphatase: BSK21_01365, BSK21_04590, BSK21_05440, BSK21_08675.
  Glycolate + Oxygen <=> Glyoxylate + Hydrogen peroxide (R00475, EC 1.1.3.15). Catalysed by glycolate dehydrogenase FAD-linked subunit: BSK21_03935; glycolate dehydrogenase FAD-binding subunit: BSK21_03940; glycolate dehydrogenase iron-sulfur subunit: BSK21_03945.
  Glyoxylate + L-Glutamate => 2-Oxoglutarate + Glycine. Glycine + 2-Oxoglutarate <=> Glyoxylate + L-Glutamate (R00372, EC 2.6.1.44). Catalysed by alanine-glyoxylate transaminase / serine-glyoxylate transaminase / serine-pyruvate transaminase: BSK21_03235.
  Glyoxylate => Glycine. L-Alanine + Glyoxylate <=> Pyruvate + Glycine (R00369, EC 2.6.1.44). Catalysed by alanine-glyoxylate transaminase / serine-glyoxylate transaminase / serine-pyruvate transaminase: BSK21_03235.
  Glycine => L-Serine. 5,10-Methylenetetrahydrofolate + Glycine + H2O <=> Tetrahydrofolate + L-Serine (R00945, EC 2.1.2.1). Catalysed by glycine hydroxymethyltransferase: glyA (BSK21_03985).
  L-Serine + Glyoxylate <=> Hydroxypyruvate + Glycine (R00588, EC 2.6.1.45). Catalysed by alanine-glyoxylate transaminase / serine-glyoxylate transaminase / serine-pyruvate transaminase: BSK21_03235.
  Hydroxypyruvate => D-Glycerate. D-Glycerate + NAD+ <=> Hydroxypyruvate + NADH + H+ (R01388, EC 1.1.1.26, 1.1.1.81). Catalysed by glyoxylate reductase: BSK21_11210; glyoxylate/hydroxypyruvate reductase: BSK21_11050.
  Hydroxypyruvate => D-Glycerate. D-Glycerate + NADP+ <=> Hydroxypyruvate + NADPH + H+ (R01392, EC 1.1.1.79, 1.1.1.81). Catalysed by glyoxylate/hydroxypyruvate reductase: BSK21_11050.
  Glycine => Ammonia. Glycine + Tetrahydrofolate + NAD+ <=> 5,10-Methylenetetrahydrofolate + Ammonia + CO2 + NADH + H+ (R01221, EC 1.4.1.27). Catalysed by glycine cleavage system P protein (glycine dehydrogenase): BSK21_10410; dihydrolipoyl dehydrogenase: BSK21_05030, BSK21_11485; glycine cleavage system T protein (aminomethyltransferase): gcvT (BSK21_10420); glycine cleavage system H protein: BSK21_10415.
  Formate <=> CO2. Formate + NAD+ <=> H+ + CO2 + NADH (R00519, EC 1.17.1.9). Catalysed by formate dehydrogenase major subunit: BSK21_02375; formate dehydrogenase iron-sulfur subunit: BSK21_02370; formate dehydrogenase subunit delta: BSK21_02385; formate dehydrogenase subunit gamma: BSK21_02365.
  Glycolate <=> Glyoxylate. Glycolate + NADP+ <=> Glyoxylate + NADPH + H+ (R00465, EC 1.1.1.79). Catalysed by glyoxylate/hydroxypyruvate reductase: BSK21_11050.
  Glycolate => Glyoxylate. Glycolate + Acceptor <=> Glyoxylate + Reduced acceptor (R00476, EC 1.1.99.14). Catalysed by glycolate dehydrogenase FAD-linked subunit: BSK21_03935; glycolate dehydrogenase FAD-binding subunit: BSK21_03940; glycolate dehydrogenase iron-sulfur subunit: BSK21_03945.
  Glycolate <=> Glyoxylate. Glycolate + NAD+ <=> Glyoxylate + NADH + H+ (R00717, EC 1.1.1.26). Catalysed by glyoxylate reductase: BSK21_11210.
  L-Glutamate => L-Glutamine. ATP + L-Glutamate + Ammonia <=> ADP + Orthophosphate + L-Glutamine (R00253, EC 6.3.1.2). Catalysed by glutamine synthetase: BSK21_02685, BSK21_02695, BSK21_06030, BSK21_07845, BSK21_14515.
  D-Glycerate => 2-Phospho-D-glycerate. D-Glycerate + ATP <=> 2-Phospho-D-glycerate + ADP (R08572, EC 2.7.1.165). Catalysed by glycerate 2-kinase: BSK21_08135.
  Acetate => Acetyl-CoA. ATP + Acetate + CoA <=> AMP + Diphosphate + Acetyl-CoA (R00235, EC 6.2.1.1). Catalysed by acetyl-CoA synthetase: BSK21_15280.
  4-Hydroxy-2-oxoglutarate <=> Pyruvate + Glyoxylate (R00470, EC 4.1.3.42). Catalysed by 2-dehydro-3-deoxyphosphogluconate aldolase / (4S)-4-hydroxy-2-oxoglutarate aldolase: BSK21_05300.
  N-Formylderivatives => Formate. N-Formyl-L-glutamate + H2O <=> Formate + L-Glutamate (R00525, EC 3.5.1.68). Catalysed by N-formylglutamate deformylase: BSK21_09500.
  N-Formylderivatives => Formate. 10-Formyltetrahydrofolate + H2O <=> Formate + Tetrahydrofolate (R00944, EC 3.5.1.10). Catalysed by formyltetrahydrofolate deformylase: BSK21_02930.

Compounds on the reference map, across all species:
Oxygen; CO2; Ammonia; Pyruvate; Acetyl-CoA; L-Glutamate; 2-Oxoglutarate; Hydrogen peroxide; Acetate; Oxaloacetate; Glycine; Succinate; Glyoxylate; L-Aspartate; Formate; L-Glutamine; L-Serine; Succinyl-CoA; Propanoyl-CoA; Glycerone phosphate; Butanoyl-CoA; (S)-Malate; Citrate; Glycolate; Hydroxypyruvate; 3-Phospho-D-glycerate; Oxalate; D-Glycerate; Glycolaldehyde; Isocitrate; Oxalyl-CoA; Acetoacetyl-CoA; cis-Aconitate; meso-Tartaric acid; 2-Phospho-D-glycerate; (S)-Methylmalonyl-CoA; Formyl-CoA; Crotonoyl-CoA; Pentanoyl-CoA; (R,R)-Tartaric acid; Dihydroxyfumarate; 2-Phosphoglycolate; 4-Hydroxy-2-oxoglutarate; 2-Hydroxy-3-oxopropanoate; D-Ribulose 1,5-bisphosphate; (R)-Methylmalonyl-CoA; Ethylene glycol; Mesaconate; 3-Ethylmalate; 3-Oxalomalate; 3-Propylmalate; Formyl phosphate; 2-Hydroxy-3-oxoadipate; 2-Hydroxy-3-oxosuccinate; trans-2,3-Epoxysuccinate; (R)-3-Hydroxybutanoyl-CoA; L-threo-3-Methylaspartate; L-Malyl-CoA; Iminoaspartate; L-erythro-3-Methylmalyl-CoA; 2-Methylfumaryl-CoA; N-Formylderivatives; (2S)-Ethylmalonyl-CoA; (2S)-Methylsuccinyl-CoA; D-erythro-3-Hydroxyaspartate; (2R)-Ethylmalonyl-CoA; D-Ribulose 1-phosphate

Modules complete in this genome:
  Ethylmalonyl pathway (M00373)
  Propanoyl-CoA metabolism, propanoyl-CoA => succinyl-CoA (M00741)
  Glycine cleavage system (M00621)

Related pathways:
  Glycolysis / Gluconeogenesis; Citrate cycle (TCA cycle); Pentose phosphate pathway; Ascorbate and aldarate metabolism; Fatty acid degradation; Purine metabolism; Alanine, aspartate and glutamate metabolism; Glycine, serine and threonine metabolism; Cysteine and methionine metabolism; Pyruvate metabolism; Carbon fixation by Calvin cycle; Vitamin B6 metabolism; Nitrogen metabolism
